Organism: Arabidopsis lyrata
Source: AlyrataCyc enzyme list, placed on PMN pathways by enzyme name (computationally predicted pathway/genome database)

Steps:
1. S-adenosyl-L-methionine + GTP + a reduced two electron carrier => (8S)-3',8-cyclo-7,8-dihydroguanosine 5'-triphosphate + L-methionine + 5'-deoxyadenosine + an oxidized electron carrier + H+ (EC 4.1.99.22)
   enzyme: GTP 3',8'-cyclase, encoded by AL4G27290, AL1G11170, AL80U10060
2. (8S)-3',8-cyclo-7,8-dihydroguanosine 5'-triphosphate => cyclic pyranopterin phosphate + diphosphate (EC 4.6.1.17)
   enzyme: cyclic pyranopterin monophosphate synthase, encoded by AL1G11170
3. cyclic pyranopterin phosphate + 2 thiocarboxylated [small subunit of molybdopterin synthase] + H2O => molybdopterin + 2 small subunit of molybdopterin synthase + 3 H+ (EC 2.8.1.12)
   enzyme: molybdopterin synthase, encoded by AL6G43910, AL4G42630
   follows step 5
4. a small subunit of molybdopterin synthase + ATP + H+ => a carboxy-adenylated [small subunit of molybdopterin synthase] + diphosphate (EC 2.7.7.80)
   enzyme: molybdopterin-synthase adenylyltransferase, encoded by AL8G30640, AL8G12650
5. a carboxy-adenylated [small subunit of molybdopterin synthase] + a [molybdopterin synthase sulfurtransferase]-S-sulfanyl-L-cysteine + a reduced two electron carrier => a thiocarboxylated [small subunit of molybdopterin synthase] + a [molybdopterin synthase sulfurtransferase]-L-cysteine + AMP + an oxidized electron carrier + H+ (EC 2.8.1.11)
   enzyme: molybdopterin synthase sulfurtransferase, encoded by AL8G30640, AL8G12650
6. H+ + molybdopterin + ATP => adenylyl-molybdopterin + diphosphate (EC 2.7.7.75)
   enzyme: molybdopterin adenylyltransferase, encoded by AL6G32560
   follows step 3
7. adenylyl-molybdopterin + molybdate + H+ => MoO2-molybdopterin cofactor + AMP + H2O (EC 2.10.1.1)
   enzyme: molybdopterin molybdotransferase, encoded by AL6G32560
8. L-cysteine + an [L-cysteine desulfurase]-L-cysteine <=> L-alanine + an [L-cysteine desulfurase]-S-sulfanyl-L-cysteine (EC 2.8.1.7)
   enzyme: L-cysteine:[protein cysteine] sulfurtransferase, encoded by AL1G59110, AL8G43440, AL1G18920

Genes (11): AL4G27290, AL1G11170, AL80U10060, AL6G43910, AL4G42630, AL8G30640, AL8G12650, AL6G32560, AL1G59110, AL8G43440, AL1G18920

The pathway described above is: molybdenum cofactor biosynthesis

Identifier: PWY-6823
Pathway class: Molybdenum-Containing Cofactor Biosynthesis
Linked pathways: molybdopterin -> molybdenum cofactor biosynthesis
Evidence in the reference record: experimental

Summary (from the reference record of this pathway):
General Background The transition element molybdenum (Mo) has been long known as an essential micronutrient across the kingdoms of plants, animals, fungi and bacteria. However, molybdate itself is catalytically inactive and, with the exception of bacterial nitrogenase, needs to be activated through complexation by a special cofactor. There are several molybdenum cofactors, including molybdopterin (MPT), guanylyl molybdenum cofactor (MGD), cytidylyl molybdenum cofactor, or others [PMID 1587808]. The chemical nature and biosynthesis of molybdenum cofactors have been investigated in detail in bacteria [PMID 7836363, 8514783, 8514782, 1587808, 14761975] and plants [PMID 16669776, 16784786, 12147719, 16234918, 9421926]. All of the different cofactors are synthesized from molybdopterin (MPT). The variability of the molybdenum cofactors found in bacteria is achieved by the attachment of GMP, AMP, IMP, or CMP to the phosphate group of MPT. The MPT structure is conserved in all organisms and it has been demonstrated that its biosynthesis is preserved in bacteria and plants alike. It is produced from GTP via cyclic pyranopterin monophosphate (precursor Z) in two steps catalyzed by cyclic pyranopterin monophosphate synthase and molybdopterin synthase [PMID 7890743]. The small subunits of MPT synthases from different organisms (such as the bacterial MoaD protein) contain a double glycine motif at the C terminus. The free carboxylate group of the terminal glycine is activated by an accessory protein (MoeB in bacteria, MOCS3 in humans and Cnx5 in plants) to a carboxy-adenylate form, which is then sulfurylated by a sulfurase, resulting in a thiocarboxylate. Each small subunit in the complex donates the sulfur atom of the thiocarboxylate to cyclic pyranopterin monophosphate, resulting in formation of molybdopterin [PMID 11459846]. The insertion of Mo into molybdopterin, forming the biologically active prosthetic group, is catalyzed in eukaryotes by a multifunctional two-domain protein. The protein first activates molybdopterin to adenylyl-molybdopterin [PMID 15504727, 9341109, 11554796, 12590921, 10823911] and then inserts molybdate into the cofactor in a step that involves AMP cleavage [PMID 16636046, 15504727]. In a somewhat analogous manner, in Escherichia coli the MoeA protein mediates ligation of Mo to molybdopterin while the MogA protein enhances this process in an ATP-dependent manner [PMID 17198377]. The insertion of Mo coincides with the release of copper bound to the molybdopterin dithiolate sulfur [PMID 15306815] which seems to play a more stabilizing role of MPT-AMP than being actively involved in Mo insertion [PMID 16636046]. About This Pathway A difference between the prokaryotic and eukaryotic pathways occurs early in the pathway. In the bacterial pathway, the cysteine desulfurase (IscS) transfers a sulfur atom from L-cysteine directly to the small subunit of the MPT synthase, MoaD. In the eukaryotic pathway the sulfur from L-cysteine is first transferred to a cysteine desulfurylase (NFS1) [PMID 18650437], which transfers it to the sulfurylase domain of MOCS3. The latter transfers the sulfur to the small subunit of the molybdopterin synthase. Other differences between the two pathways are at the enzyme level. Some of the eukaryotic enzymes are fusion proteins with two functional domains, each catalyzing a different step in the pathway, while the bacterial proteins are single domain enzymes and catalyze only a single step.
